Peptidoglycan biosynthesis in Candidatus Coxiella mudrowiae
Subsystem of KBase model GCF_001077715.1, a genome-scale metabolic model of Candidatus Coxiella mudrowiae. It holds 5 reactions and 2 genes.
The model file names no subsystems; reactions are grouped by the subsystem or pathway that their identifiers have in BiGG, VMH, KEGG or MetaCyc, so a group may be only a fragment of its pathway.

1. Undecaprenyl-diphosphate phosphohydrolase (rxn03901_c0), EC 3.6.1.27
   H2O + Bactoprenyl diphosphate → Phosphate + 2 H+ + Undecaprenylphosphate  (cytosol)
   KEGG R05627

2. UDPMurAc(oyl-L-Ala-D-gamma-Glu-L-Lys-D-Ala-D-Ala):undecaprenyl-phosphate phospho-N-acetylmuramoyl-pentapeptide-transferase (rxn03903_c0), EC 2.7.8.13
   Undecaprenylphosphate + UDPMurAc(oyl-L-Ala-D-gamma-Glu-L-Lys-D-Ala-D-Ala) ⇌ UMP + MurAc(oyl-L-Ala-D-gamma-Glu-L-Lys-D-Ala-D-Ala)-diphospho- undecaprenol  (cytosol)
   Genes: CleRt_RS07335
   KEGG R05629

3. UDP-N-acetylmuramoyl-L-alanyl-gamma-D-glutamyl-meso-2,6-diaminopimeloyl-D-alanyl-D-alanine:undecaprenyl-phosphate phospho-N-acetylmuramoyl-pentapeptide-transferase (rxn03904_c0), EC 2.7.8.13
   Undecaprenylphosphate + UDP-N-acetylmuramoyl-L-alanyl-D-glutamyl-6-carboxy-L-lysyl-D-alanyl- D-alanine ⇌ UMP + Undecaprenyl-diphospho-N-acetylmuramoyl-L-alanyl-D-glutamyl-meso-2-6-diaminopimeloyl-D-alanyl-D-alanine  (cytosol)
   Genes: CleRt_RS07335
   KEGG R05630

4. UDP-N-acetyl-D-glucosamine:undecaprenyl-diphospho-N-acetylmuramoyl-L-alanyl-gamma-D-glutamyl-meso-2,6-diaminopimeloyl-D-alanyl-D-alanine 4-beta-N-acetylglucosaminlytransferase (rxn03408_c0), EC 2.4.1.227
   UDP-N-acetylglucosamine + Undecaprenyl-diphospho-N-acetylmuramoyl-L-alanyl-D-glutamyl-meso-2-6-diaminopimeloyl-D-alanyl-D-alanine ⇌ UDP + Undecaprenyl-diphospho-N-acetylmuramoyl--N-acetylglucosamine-L-ala-D-glu-meso-2-6-diaminopimeloyl-D-ala-D-ala  (cytosol)
   Genes: CleRt_RS07320
   KEGG R05032

5. UDP-N-acetyl-D-glucosamine:N-acetyl-alpha-D-muramyl(oyl-L-Ala-gamma-D-Glu-L-Lys-D-Ala-D-Ala)-diphosphoundecaprenol 4-beta-N-acetylglucosaminlytransferase (rxn03933_c0), EC 2.4.1.227
   UDP-N-acetylglucosamine + MurAc(oyl-L-Ala-D-gamma-Glu-L-Lys-D-Ala-D-Ala)-diphospho- undecaprenol ⇌ UDP + Undecaprenyl-diphospho-N-acetylmuramoyl-(N-acetylglucosamine)-L-alanyl-gamma-D-glutamyl-L-lysyl-D-alanyl-D-alanine  (cytosol)
   Genes: CleRt_RS07320
   KEGG R05662